# Amino acid metabolism > biosynthesis > aspartate family > aspartate-derived amino acids > methionine > L-homocysteine S-methyltransferase activities > methyl-tetrahydrofolate-dependent methionine synthase

Organism: Petunia axillaris
Source: MapMan bin assignment (PLAZA 5.0)

Genes assigned to this bin (3):
- Peaxi162Scf00163g00910
- Peaxi162Scf00163g01014
- Peaxi162Scf00342g00928

Identifier: 4.1.2.2.6.2.1
Parent bin: Amino acid metabolism > biosynthesis > aspartate family > aspartate-derived amino acids > methionine > L-homocysteine S-methyltransferase activities
